2-deoxy-D-ribose 1-phosphate degradation in Mycolicibacterium tokaiense

Class: Carbohydrate degradation. Proteins placed by automatic annotation (unreviewed entries).

Sub-pathway: D-glyceraldehyde 3-phosphate and acetaldehyde from 2-deoxy-alpha-D-ribose 1-phosphate
Step 2 of 2: deoxyribose-phosphate aldolase (EC 4.1.2.4). Genes: deoC (NCTC10821_01839, A0A378TDT1)
  2-deoxy-D-ribose 5-phosphate = D-glyceraldehyde 3-phosphate + acetaldehyde [RHEA:12821]
